A KEGG organism pathway
Organism: Polymorphum gilvum (Prokaryotes > Bacteria > Alphaproteobacteria > Polymorphum)
The steps and any description are KEGG's general ones. This genome's genes are matched to them by orthology.

## Genes
* ddl (SL003B_1350): D-alanine--D-alanine ligase B [K01921; EC 6.3.2.4]
* SL003B_2411: Alanine racemase, biosynthetic [K01775; EC 5.1.1.1]
* SL003B_1343: UDP-N-acetylmuramoyl-tripeptide--D-alanyl-D-alanine ligase [K01929; EC 6.3.2.10]
* mraY (SL003B_1344): Glycosyl transferase, family 4 [K01000; EC 2.7.8.13]
* SL003B_1347: UDP-N-acetylglucosamine--N-acetylmuramyl-(pentapeptide) pyrophosphoryl-undecaprenol N-acetylglucosamine transferase [K02563; EC 2.4.1.227]

Name of this pathway: Vancomycin resistance - Polymorphum gilvum
KEGG pathway pgv01502
Class: Human Diseases > Drug resistance: antimicrobial
